Glycine, serine and threonine metabolism - Allochromatium vinosum
KEGG pathway alv00260
Organism: Allochromatium vinosum (Prokaryotes > Bacteria > other Gammaproteobacteria > Allochromatium)
Derived from the reference map by orthology, which does not show that the pathway is active here.
Class: Metabolism > Amino acid metabolism

[Serine biosynthesis, glycerate-3P => serine (module M00020, complete in this genome)]
1) 3-Phospho-D-glycerate <=> 3-Phosphonooxypyruvate. 3-Phospho-D-glycerate + NAD+ <=> 3-Phosphonooxypyruvate + NADH + H+ (R01513, EC 1.1.1.95). Catalysed by D-3-phosphoglycerate dehydrogenase / 2-oxoglutarate reductase: Alvin_2085.
2) 3-Phosphonooxypyruvate <=> O-Phospho-L-serine. O-Phospho-L-serine + 2-Oxoglutarate <=> 3-Phosphonooxypyruvate + L-Glutamate (R04173, EC 2.6.1.52). Catalysed by phosphoserine aminotransferase: Alvin_1956, Alvin_1986.
3) O-Phospho-L-serine => L-Serine. O-Phospho-L-serine + H2O <=> L-Serine + Orthophosphate (R00582, EC 3.1.3.3). Catalysed by phosphoserine phosphatase: Alvin_2518.

[Glycine cleavage system (module M00621, complete in this genome)]
1) Glycine + Lipoylprotein <=> [Protein]-S8-aminomethyldihydrolipoyllysine + CO2 (R03425, EC 1.4.4.2). Catalysed by glycine cleavage system P protein (glycine dehydrogenase) subunit 1: Alvin_0913; glycine cleavage system P protein (glycine dehydrogenase) subunit 2: Alvin_0911.
2) [Protein]-S8-aminomethyldihydrolipoyllysine + Tetrahydrofolate <=> Dihydrolipoylprotein + 5,10-Methylenetetrahydrofolate + Ammonia (R04125, EC 2.1.2.10). Catalysed by glycine cleavage system T protein (aminomethyltransferase): Alvin_0915.
3) Dihydrolipoylprotein => Lipoylprotein. Dihydrolipoylprotein + NAD+ <=> Lipoylprotein + NADH + H+ (R03815, EC 1.8.1.4). Catalysed by dihydrolipoyl dehydrogenase: Alvin_0803.
4) From the substrate of step 2: Glycine + Tetrahydrofolate => Ammonia + 5,10-Methylenetetrahydrofolate. Glycine + Tetrahydrofolate + NAD+ <=> 5,10-Methylenetetrahydrofolate + Ammonia + CO2 + NADH + H+ (R01221, EC 1.4.1.27). Catalysed by glycine cleavage system P protein (glycine dehydrogenase) subunit 1: Alvin_0913; glycine cleavage system P protein (glycine dehydrogenase) subunit 2: Alvin_0911; dihydrolipoyl dehydrogenase: Alvin_0803; glycine cleavage system T protein (aminomethyltransferase): Alvin_0915; glycine cleavage system H protein: Alvin_0914.

[Threonine biosynthesis, aspartate => homoserine => threonine (module M00018, partly present)]
1) L-Aspartate => 4-Phospho-L-aspartate. ATP + L-Aspartate <=> ADP + 4-Phospho-L-aspartate (R00480, EC 2.7.2.4). Catalysed by aspartate kinase: Alvin_1101.
2) 4-Phospho-L-aspartate => L-Aspartate 4-semialdehyde. L-Aspartate 4-semialdehyde + Orthophosphate + NADP+ <=> 4-Phospho-L-aspartate + NADPH + H+ (R02291, EC 1.2.1.11). Catalysed by aspartate-semialdehyde dehydrogenase: Alvin_1605.
3) L-Aspartate 4-semialdehyde <=> L-Homoserine. L-Homoserine + NAD+ <=> L-Aspartate 4-semialdehyde + NADH + H+ (R01773, EC 1.1.1.3). Catalysed by homoserine dehydrogenase: Alvin_2123. Alternatively: L-Homoserine + NADP+ <=> L-Aspartate 4-semialdehyde + NADPH + H+ (R01775, EC 1.1.1.3). Catalysed by homoserine dehydrogenase: Alvin_2123.
4) L-Homoserine => O-Phospho-L-homoserine. Reaction R01771. No gene is listed for this step.
5) O-Phospho-L-homoserine => L-Threonine. O-Phospho-L-homoserine + H2O <=> L-Threonine + Orthophosphate (R01466, EC 4.2.3.1). Catalysed by threonine synthase: Alvin_2960.

[Further reactions]
- Glycine <=> L-Serine. 5,10-Methylenetetrahydrofolate + Glycine + H2O <=> Tetrahydrofolate + L-Serine (R00945, EC 2.1.2.1). Catalysed by glycine hydroxymethyltransferase: Alvin_1774.
- L-Serine => Pyruvate. L-Serine <=> Pyruvate + Ammonia (R00220, EC 4.3.1.19). Catalysed by threonine dehydratase: Alvin_2212.
- Glycine <=> Glyoxylate. Glycine + 2-Oxoglutarate <=> Glyoxylate + L-Glutamate (R00372, EC 2.6.1.44). Catalysed by alanine-glyoxylate transaminase / serine-glyoxylate transaminase / serine-pyruvate transaminase: Alvin_0550.
- L-Threonine => 2-Oxobutanoate. L-Threonine <=> 2-Oxobutanoate + Ammonia (R00996, EC 4.3.1.19). Catalysed by threonine dehydratase: Alvin_2212.
- L-Serine <=> Hydroxypyruvate. L-Serine + Pyruvate <=> Hydroxypyruvate + L-Alanine (R00585, EC 2.6.1.51). Catalysed by alanine-glyoxylate transaminase / serine-glyoxylate transaminase / serine-pyruvate transaminase: Alvin_0550.
- L-Serine <=> Glycine. L-Serine + Glyoxylate <=> Hydroxypyruvate + Glycine (R00588, EC 2.6.1.45). Catalysed by alanine-glyoxylate transaminase / serine-glyoxylate transaminase / serine-pyruvate transaminase: Alvin_0550.
- L-Serine => Phosphatidylserine. CDP-diacylglycerol + L-Serine <=> CMP + Phosphatidylserine (R01800, EC 2.7.8.8). Catalysed by CDP-diacylglycerol---serine O-phosphatidyltransferase: Alvin_1863.
- L-Serine => L-Tryptophan. L-Serine + Indoleglycerol phosphate <=> L-Tryptophan + D-Glyceraldehyde 3-phosphate + H2O (R02722, EC 4.2.1.20). Catalysed by tryptophan synthase alpha chain: Alvin_1600; tryptophan synthase beta chain: Alvin_1601; tryptophan synthase beta chain: Alvin_0635.
- D-Glycerate => 2-Phospho-D-glycerate. D-Glycerate + ATP <=> 2-Phospho-D-glycerate + ADP (R08572, EC 2.7.1.165). Catalysed by glycerate 2-kinase: Alvin_0475.
- 2-Phospho-D-glycerate <=> 3-Phospho-D-glycerate (R01518, EC 5.4.2.12). Catalysed by 2,3-bisphosphoglycerate-independent phosphoglycerate mutase: Alvin_1552.

[Modules complete in this genome]
- Serine biosynthesis, glycerate-3P => serine (M00020)
- Glycine cleavage system (M00621)
